A KEGG organism pathway
Organism: Polypterus senegalus (gray bichir) (Eukaryotes > Animals > Fishes > other Actinopterygii)
Derived from the reference map by orthology, which does not show that the pathway is active here.

## Genes
* polr1a (120527876): DNA-directed RNA polymerase I subunit RPA1 [K02999; EC 2.7.7.6]
* polr1h (120539020): DNA-directed RNA polymerase I subunit RPA12 [K03000]
* polr1b (120516931): DNA-directed RNA polymerase I subunit RPA2 [K03002; EC 2.7.7.6]
* polr1f (120515694): DNA-directed RNA polymerase I subunit RPA43 [K03004]
* polr1e (120532375): DNA-directed RNA polymerase I subunit RPA49 [K03005]
* polr2a (120525044): DNA-directed RNA polymerase II subunit RPB1 [K03006; EC 2.7.7.6]
* polr2l (120535829): DNA-directed RNA polymerases I, II, and III subunit RPABC5 [K03007]
* polr2j (120531323): DNA-directed RNA polymerase II subunit RPB11-a [K03008]
* polr2k (120515993): DNA-directed RNA polymerases I, II, and III subunit RPABC4 [K03009]
* polr2b (120520640): DNA-directed RNA polymerase II subunit RPB2 [K03010; EC 2.7.7.6]
* polr2c (120535764): DNA-directed RNA polymerase II subunit RPB3 [K03011]
* polr2d (120535203): DNA-directed RNA polymerase II subunit RPB4 [K03012]
* polr2eb (120537632): DNA-directed RNA polymerases I, II, and III subunit RPABC1 [K03013]
* polr2f (120537011): DNA-directed RNA polymerases I, II, and III subunit RPABC2 [K03014]
* polr2g (120533760): DNA-directed RNA polymerase II subunit RPB7 [K03015]
* polr2h (120536246): DNA-directed RNA polymerases I, II, and III subunit RPABC3 [K03016]
* polr2i (120538704): DNA-directed RNA polymerase II subunit RPB9 [K03017]
* polr3a (120541341): DNA-directed RNA polymerase III subunit RPC1 [K03018; EC 2.7.7.6]
* polr3k (120542229): DNA-directed RNA polymerase III subunit RPC11 [K03019]
* polr1d (120537177): DNA-directed RNA polymerases I and III subunit RPAC2 [K03020]
* polr3b (120534224): DNA-directed RNA polymerase III subunit RPC2 [K03021; EC 2.7.7.6]
* polr3h (120536911): DNA-directed RNA polymerase III subunit RPC8 [K03022]
* polr3c (120535431): DNA-directed RNA polymerase III subunit RPC3 [K03023]
* 120528755: DNA-directed RNA polymerase III subunit RPC7 [K03024]
* polr3g (120532875): DNA-directed RNA polymerase III subunit RPC7 [K03024]
* polr3f (120516743): DNA-directed RNA polymerase III subunit RPC6 [K03025]
* polr3d (120538945): DNA-directed RNA polymerase III subunit RPC4 [K03026]
* zgc:171971 (120540641): DNA-directed RNA polymerase III subunit RPC4 [K03026]
* polr1c (120516738): DNA-directed RNA polymerases I and III subunit RPAC1 [K03027]
* polr3e (120542263): DNA-directed RNA polymerase III subunit RPC5 [K14721]
* crcp (120531573): DNA-directed RNA polymerase III subunit RPC9 [K25304]

The pathway described above: RNA polymerase - Polypterus senegalus (gray bichir)
KEGG pathway psex03020
Class: Genetic Information Processing > Transcription
